Glyoxylate and dicarboxylate metabolism in Anabaena cylindrica PCC 7122
Subsystem of EMBL GEMs Anabaena cylindrica PCC 7122, a genome-scale metabolic model of Anabaena cylindrica PCC 7122. It holds 5 reactions and 7 genes.
The model file names no subsystems; reactions are grouped by the subsystem or pathway that their identifiers have in BiGG, VMH, KEGG or MetaCyc, so a group may be only a fragment of its pathway.

1. Formate Dehydrogenase (ferrocytochrome c6) (periplasm)
   Formate [cytosol] + 2 Ferricytochrome c6 [periplasm] -> CO2 [cytosol] + H+ [cytosol] + 2 Ferrocytochrome c6 [periplasm]
   Genes: WP_015217267.1

2. Glycolate oxidase, EC 1.1.3.15
   Glycolate + O2 -> Glyoxylate + Hydrogen peroxide  (cytosol)
   Genes: WP_015214212.1 and WP_015214741.1 and WP_042464831.1

3. Glyoxylate dehydrogenase, EC 1.2.3.5
   Glyoxylate + H2O + O2 -> H+ + Hydrogen peroxide + Oxalate  (cytosol)
   Genes: WP_015216602.1

4. Serine-glyoxilate aminotransferase, EC 2.6.1.45
   Glyoxylate + L-Serine <-> Glycine + Hydroxypyruvate  (cytosol)
   Genes: WP_015215600.1

5. Glycine oxidase, EC 1.4.3.19, 1.4.3.3
   Glycine + H2O + O2 -> Glyoxylate + Hydrogen peroxide + Ammonium  (cytosol)
   Genes: WP_015216581.1